Clusters of the STRING functional association network
Organism: Bacillus glycinifermentans

Mixed, incl. Biotin metabolic process, and DksA, N-terminal domain superfamily: salA, yciC, bioW, bioK, BGLY_0782, bioD, bioB, BGLY_0785, ymfP, yfmO, ygaF, BGLY_1015, BGLY_1016, BGLY_1017, BGLY_1018, BGLY_2113, spoVS, BGLY_2115, tdh, kbl, miaB, azoR1, BGLY_2488, BGLY_3642
Mixed, incl. Biotin biosynthesis, and DksA, N-terminal domain superfamily: yciC, bioW, bioK, BGLY_0782, bioD, bioB, BGLY_0785, ymfP, yfmO, azoR1, BGLY_2488, BGLY_3642
Biotin biosynthesis: bioW, bioK, BGLY_0782, bioD, bioB
Mixed, incl. Threonine catabolic process, and 8-amino-7-oxononanoate synthase activity: BGLY_2113, spoVS, BGLY_2115, tdh, kbl
Mixed, incl. Fatty acid biosynthesis, and AMP-binding enzyme: serS, lchAA, lchAB, lchAC1, lchAC2, BGLY_0419, BGLY_0505, BGLY_0539, BGLY_0540, fabF-2, fabL, fabHB, fabH, fabF, fabI, BGLY_1598, BGLY_1622, BGLY_1623, ykuP, fabD, fabG1, acpP, fabG2, pps, BGLY_2392, fabG3, yvaG, bacC, bacB, bacA, BGLY_3077, BGLY_3115, BGLY_3116, coaE, BGLY_3958, fabZ, BGLY_4304, dhbF, dhbB, dhbE, dhbC, dhbA, besA, BGLY_4311, BGLY_4312, feuA, BGLY_4314, dltD, dltC, dltB, dltA, dltX
Mixed, incl. AMP-binding enzyme, and Phosphopantetheine: serS, lchAA, lchAB, lchAC1, lchAC2, BGLY_0539, BGLY_0540, BGLY_1622, BGLY_1623, ykuP, acpP, pps, BGLY_2392, bacC, bacB, bacA, BGLY_3077, BGLY_3958, BGLY_4304, dhbF, dhbB, dhbE, dhbC, dhbA, besA, BGLY_4311, BGLY_4312, feuA, BGLY_4314, dltD, dltC, dltB, dltA, dltX
Mixed, incl. Condensation domain, and Biosynthesis of siderophore group nonribosomal peptides: serS, lchAA, lchAB, lchAC1, lchAC2, BGLY_1622, BGLY_1623, ykuP, acpP, bacC, bacB, bacA, BGLY_4304, dhbF, dhbB, dhbE, dhbC, dhbA, besA, BGLY_4311, BGLY_4312, feuA, BGLY_4314, dltD, dltC, dltB, dltA, dltX
Mixed, incl. Condensation domain, and Biosynthesis of siderophore group nonribosomal peptides: lchAA, lchAB, lchAC1, lchAC2, bacC, bacB, bacA, BGLY_4304, dhbF, dhbB, dhbE, dhbC, dhbA, besA, BGLY_4311, BGLY_4312, feuA, BGLY_4314, dltD, dltC, dltB, dltA, dltX
Condensation domain, and Biosynthesis of siderophore group nonribosomal peptides: lchAA, lchAB, lchAC1, lchAC2, bacC, bacB, bacA, BGLY_4304, dhbF, dhbB, dhbE, dhbC, dhbA, besA, BGLY_4311, BGLY_4312, feuA, BGLY_4314
Condensation domain, and Biosynthesis of siderophore group nonribosomal peptides: lchAA, lchAB, lchAC1, lchAC2, bacC, bacB, bacA, BGLY_4304, dhbF, dhbB, dhbE, dhbC, dhbA
Condensation domain, and Thioesterase: lchAA, lchAB, lchAC1, lchAC2, bacC, bacB, bacA, BGLY_4304
Biosynthesis of siderophore group nonribosomal peptides: dhbF, dhbB, dhbE, dhbC, dhbA
Siderophore-dependent iron import into cell, and Esterase-like: besA, BGLY_4311, BGLY_4312, feuA, BGLY_4314
Lipoteichoic acid metabolic process: dltD, dltC, dltB, dltA, dltX
UDP-glycosyltransferase, MGT-like, and Cytochrome P450: BGLY_0539, BGLY_0540, pps, BGLY_2392, BGLY_3077, BGLY_3958
Fatty acid biosynthesis: BGLY_0505, fabF-2, fabL, fabHB, fabH, fabF, fabI, BGLY_1598, fabD, fabG1, fabG2, fabG3, yvaG, BGLY_3115, BGLY_3116, fabZ
Fatty acid synthase activity: BGLY_0505, fabF-2, fabL, fabHB, fabH, fabF, fabI, fabD, fabG1, fabG2, fabZ
3-oxoacyl-[acyl-carrier-protein] synthase activity, and S-acyltransferase activity: fabF-2, fabHB, fabH, fabF, fabD, fabG1
Iron ion homeostasis, and ABC transporter, permease protein, BtuC-like: BGLY_0394, BGLY_0395, fecD, yfmF, yclN, yclO, yclP, yclQ, BGLY_1148, BGLY_1149, fecD-2, fhuD, BGLY_3863, BGLY_3864, yusV, yfhA, yfiZ, yfiY, fhuC, fhuG, fhuB, BGLY_4044, yxeB
Iron ion homeostasis: BGLY_0394, BGLY_0395, fecD, yfmF, yclN, yclO, yclP, yclQ, BGLY_1148, BGLY_1149, fecD-2, fhuD, fhuC, fhuG, fhuB, BGLY_4044, yxeB
Iron ion homeostasis: BGLY_0394, BGLY_0395, fecD, yfmF, BGLY_1149, fecD-2, fhuD, fhuC, fhuG, fhuB, yxeB
Siderophore-dependent iron import into cell, and Periplasmic binding protein: BGLY_0394, BGLY_0395, fecD, yfmF, BGLY_1149, fecD-2
Iron ion homeostasis: fhuD, fhuC, fhuG, fhuB, yxeB
Periplasmic binding protein, and ABC transporter, permease protein, BtuC-like: yclN, yclO, yclP, yclQ, BGLY_1148
Mixed, incl. Ferric iron reductase FhuF-like transporter, and ABC transporter, permease protein, BtuC-like: BGLY_3863, BGLY_3864, yusV, yfhA, yfiZ, yfiY
Mixed, incl. Ribosomal protein L31, and Zinc-binding ribosomal protein: rpmG3, rpmGA, rpsU, rpsT, rpmE
Mixed, incl. Tautomerase enzyme, and Short C-terminal domain: BGLY_0321, yusQ, BGLY_0323, BGLY_0324, BGLY_3072, BGLY_3073
Mixed, incl. Cytochrome P450, and SMI1 / KNR4 family: BGLY_0669, BGLY_0670, BGLY_0671, BGLY_0672, BGLY_0729, yjiB, BGLY_0731, BGLY_1000, ynzG, BGLY_2188, BGLY_2189, BGLY_2190, BGLY_2191, BGLY_3121, BGLY_3122, alaS, BGLY_4147, ywaD, BGLY_4574, ybaR
Mixed, incl. SMI1 / KNR4 family, and SLC26A/SulP transporter domain: BGLY_1000, BGLY_2188, BGLY_2190, alaS, BGLY_4147, BGLY_4574, ybaR
Mixed, incl. Cytochrome P450, and PA domain: BGLY_0669, BGLY_0670, BGLY_0671, BGLY_0672, BGLY_0729, yjiB, BGLY_0731, BGLY_3121, BGLY_3122, ywaD
Mixed, incl. PA domain, and Alpha/beta hydrolase fold: BGLY_0669, BGLY_0670, BGLY_0671, BGLY_0672, ywaD
Mostly uncharacterized, incl. Putative esterase, and GtrA-like protein: BGLY_0861, BGLY_0862, BGLY_0863, yceI, BGLY_1298, BGLY_1301, yjcF, BGLY_1303, yjcH, BGLY_1305, BGLY_1306
Mixed, incl. Putative esterase, and Regulation of signaling: yjcF, BGLY_1303, yjcH, BGLY_1305, BGLY_1306
Polysaccharide biosynthetic process, and Peptidoglycan-based cell wall biogenesis: glmU, prs, glmM, glmS, BGLY_0606, BGLY_0817, BGLY_0818, BGLY_0824, BGLY_0825, BGLY_0826, spsC, BGLY_0828, BGLY_0829, BGLY_2435, yvfF, yvfE, BGLY_4076, yvfC, BGLY_4078, yveT, yveS, yveR, yveQ, BGLY_4083, yveO, BGLY_4085, yveM, yveL, yveK, tagO, BGLY_4194, tuaG, BGLY_4196, BGLY_4197, BGLY_4200, tuaB, tuaA, mnaA, tagH, BGLY_4210, BGLY_4212, BGLY_4213, BGLY_4214, BGLY_4216, BGLY_4217, BGLY_4257, BGLY_4258, murA1, murA2, BGLY_4502, BGLY_4503, BGLY_4504
Polysaccharide biosynthetic process, and CDP-Glycerol:Poly(glycerophosphate) glycerophosphotransferase: BGLY_0606, BGLY_0826, yvfF, yvfE, BGLY_4076, yvfC, BGLY_4078, yveT, yveS, yveR, yveQ, BGLY_4083, yveO, BGLY_4085, yveM, yveL, yveK, tagO, BGLY_4194, tuaG, BGLY_4196, BGLY_4197, BGLY_4200, tuaB, tuaA, tagH, BGLY_4210, BGLY_4212, BGLY_4213, BGLY_4214, BGLY_4216, BGLY_4217, BGLY_4257, BGLY_4258
Polysaccharide biosynthetic process, and Glycosyl transferases group 1: yvfF, yvfE, BGLY_4076, yvfC, BGLY_4078, yveT, yveS, yveR, yveQ, BGLY_4083, yveO, BGLY_4085, yveM, yveL, yveK, BGLY_4194, tuaG, BGLY_4196, BGLY_4197, BGLY_4200, tuaB, tuaA, BGLY_4257, BGLY_4258
Polysaccharide biosynthetic process: yvfF, yvfE, BGLY_4076, yvfC, BGLY_4078, yveT, yveS, yveR, yveQ, BGLY_4083, yveO, BGLY_4085, yveM
Mixed, incl. Polysaccharide pyruvyl transferase, and Glycosyltransferase like family 2: yvfF, yvfE, BGLY_4076, yvfC, BGLY_4078, yveT, yveS, yveR
Glycosyltransferase subfamily 4-like, N-terminal domain, and Polysaccharide biosynthesis protein, CapD-like domain: yveQ, BGLY_4083, yveO, BGLY_4085, yveM
Mixed, incl. Glycosyl transferases group 1, and Bacterial sugar transferase: BGLY_4194, tuaG, BGLY_4196, BGLY_4197, BGLY_4200, tuaB, tuaA
